Pathway: Riboflavin metabolism - Phalacrocorax aristotelis (European shag)
KEGG pathway parx00740
Organism: Phalacrocorax aristotelis (European shag) (Eukaryotes > Animals > Birds > other Neoaves)
Genes are placed on KEGG's reference pathway by orthology. The organism may not use every step.
Only part of this genome's gene assignments is listed here.
Class: Metabolism > Metabolism of cofactors and vitamins

Reactions:
  Riboflavin => FMN. ATP + Riboflavin <=> ADP + FMN (R00549, EC 2.7.1.26). Catalysed by riboflavin kinase: RFK (142050132).
  FMN => FAD. ATP + FMN <=> Diphosphate + FAD (R00161, EC 2.7.7.2). Catalysed by FAD synthetase: FLAD1 (142048306).
  FMN => Riboflavin. FMN + H2O <=> Riboflavin + Orthophosphate (R00548, EC 3.1.3.2). Catalysed by tartrate-resistant acid phosphatase type 5: ACP5 (142048905).
  FAD => FMN. FAD + H2O <=> AMP + FMN (R00160, EC 3.6.1.9). Catalysed by ectonucleotide pyrophosphatase/phosphodiesterase family member 1/3: ENPP1 (142054727), ENPP3 (142054728).
